IMP biosynthesis via de novo pathway in Notoacmeibacter ruber

Class: Purine metabolism. Proteins placed by automatic annotation (unreviewed entries).

Sub-pathway: IMP from 5-formamido-1-(5-phospho-D-ribosyl)imidazole-4-carboxamide
Step 1 of 1: IMP cyclohydrolase (EC 3.5.4.10); phosphoribosylaminoimidazolecarboxamide formyltransferase (EC 2.1.2.3). Genes: purH (D8780_12755, A0A3L7JEU7)
  IMP + H2O = 5-formamido-1-(5-phospho-D-ribosyl)imidazole-4-carboxamide [RHEA:18445]
  (6R)-10-formyltetrahydrofolate + 5-amino-1-(5-phospho-beta-D-ribosyl)imidazole-4-carboxamide = 5-formamido-1-(5-phospho-D-ribosyl)imidazole-4-carboxamide + (6S)-5,6,7,8-tetrahydrofolate [RHEA:22192]

Sub-pathway: N(1)-(5-phospho-D-ribosyl)glycinamide from 5-phospho-alpha-D-ribose 1-diphosphate
Step 1 of 2: amidophosphoribosyltransferase (EC 2.4.2.14). Genes: purF (D8780_04795, A0A3L7JAA1)
  5-phospho-beta-D-ribosylamine + L-glutamate + diphosphate = 5-phospho-alpha-D-ribose 1-diphosphate + L-glutamine + H2O [RHEA:14905]
Step 2 of 2: phosphoribosylamine--glycine ligase (EC 6.3.4.13). Genes: purD (D8780_03655, A0A3L7JFY0)
  5-phospho-beta-D-ribosylamine + glycine + ATP = N(1)-(5-phospho-beta-D-ribosyl)glycinamide + ADP + phosphate + H(+) [RHEA:17453]

Sub-pathway: N(2)-formyl-N(1)-(5-phospho-D-ribosyl)glycinamide from N(1)-(5-phospho-D-ribosyl)glycinamide (10-formyl THF route)
Step 1 of 1: phosphoribosylglycinamide formyltransferase 1 (EC 2.1.2.2). Genes: purN (D8780_05030, A0A3L7JAE0)
  N(1)-(5-phospho-beta-D-ribosyl)glycinamide + (6R)-10-formyltetrahydrofolate = N(2)-formyl-N(1)-(5-phospho-beta-D-ribosyl)glycinamide + (6S)-5,6,7,8-tetrahydrofolate + H(+) [RHEA:15053]

Sub-pathway: 5-amino-1-(5-phospho-D-ribosyl)imidazole from N(2)-formyl-N(1)-(5-phospho-D-ribosyl)glycinamide
Step 1 of 2: phosphoribosylformylglycinamidine synthase (EC 6.3.5.3). Genes: purS (D8780_07465, A0A3L7JC63), purL (D8780_07490, A0A3L7JC83)
  N(2)-formyl-N(1)-(5-phospho-beta-D-ribosyl)glycinamide + L-glutamine + ATP + H2O = 2-formamido-N(1)-(5-O-phospho-beta-D-ribosyl)acetamidine + L-glutamate + ADP + phosphate + H(+) [RHEA:17129]
Step 1 of 2: phosphoribosylformylglycinamidine synthase (EC 6.3.5.3); glutaminase (EC 3.5.1.2). Genes: purQ (D8780_07470, A0A3L7JES3)
  N(2)-formyl-N(1)-(5-phospho-beta-D-ribosyl)glycinamide + L-glutamine + ATP + H2O = 2-formamido-N(1)-(5-O-phospho-beta-D-ribosyl)acetamidine + L-glutamate + ADP + phosphate + H(+) [RHEA:17129]
  L-glutamine + H2O = L-glutamate + NH4(+) [RHEA:15889]
Step 2 of 2: phosphoribosylformylglycinamidine cyclo-ligase (EC 6.3.3.1). Genes: purM (D8780_05035, A0A3L7JB41)
  2-formamido-N(1)-(5-O-phospho-beta-D-ribosyl)acetamidine + ATP = 5-amino-1-(5-phospho-beta-D-ribosyl)imidazole + ADP + phosphate + H(+) [RHEA:23032]

Sub-pathway: 5-amino-1-(5-phospho-D-ribosyl)imidazole-4-carboxylate from 5-amino-1-(5-phospho-D-ribosyl)imidazole (N5-CAIR route)
Step 1 of 2: 5-(carboxyamino)imidazole ribonucleotide synthase (EC 6.3.4.18). Genes: purK (D8780_00835, A0A3L7J959)
  5-amino-1-(5-phospho-beta-D-ribosyl)imidazole + hydrogencarbonate + ATP = 5-carboxyamino-1-(5-phospho-D-ribosyl)imidazole + ADP + phosphate + 2 H(+) [RHEA:19317]
Step 2 of 2: 5-(carboxyamino)imidazole ribonucleotide mutase (EC 5.4.99.18). Genes: purE (D8780_00840, A0A3L7J9C0)
  5-carboxyamino-1-(5-phospho-D-ribosyl)imidazole + H(+) = 5-amino-1-(5-phospho-D-ribosyl)imidazole-4-carboxylate [RHEA:13193]

Sub-pathway: 5-amino-1-(5-phospho-D-ribosyl)imidazole-4-carboxamide from 5-amino-1-(5-phospho-D-ribosyl)imidazole-4-carboxylate
Step 1 of 2: phosphoribosylaminoimidazolesuccinocarboxamide synthase (EC 6.3.2.6). Genes: purC (D8780_07460, A0A3L7JCK2)
  5-amino-1-(5-phospho-D-ribosyl)imidazole-4-carboxylate + L-aspartate + ATP = (2S)-2-[5-amino-1-(5-phospho-beta-D-ribosyl)imidazole-4-carboxamido]succinate + ADP + phosphate + 2 H(+) [RHEA:22628]
Step 2 of 2: adenylosuccinate lyase (EC 4.3.2.2). Genes: D8780_07440 (A0A3L7JCM6)
  N(6)-(1,2-dicarboxyethyl)-AMP = fumarate + AMP [RHEA:16853]
  (2S)-2-[5-amino-1-(5-phospho-beta-D-ribosyl)imidazole-4-carboxamido]succinate = 5-amino-1-(5-phospho-beta-D-ribosyl)imidazole-4-carboxamide + fumarate [RHEA:23920]

Sub-pathway: formate from 10-formyl-5,6,7,8-tetrahydrofolate
Step 1 of 1: formyltetrahydrofolate deformylase (EC 3.5.1.10). Genes: purU (D8780_11670, A0A3L7JJV8)
  (6R)-10-formyltetrahydrofolate + H2O = (6S)-5,6,7,8-tetrahydrofolate + formate + H(+) [RHEA:19833]
